Phosphatidylethanolamine biosynthesis in Leucothrix pacifica

Class: Phospholipid metabolism. Proteins placed by automatic annotation (unreviewed entries).

Sub-pathway: phosphatidylethanolamine from CDP-diacylglycerol
Step 2 of 2: phosphatidylserine decarboxylase (EC 4.1.1.65). Genes: psd (DKW60_10755, A0A317CLM0)
  a 1,2-diacyl-sn-glycero-3-phospho-L-serine + H(+) = a 1,2-diacyl-sn-glycero-3-phosphoethanolamine + CO2 [RHEA:20828]
